Phosphotransferase system (PTS) - Phaeobacter inhibens DSM 17395
KEGG pathway pga02060
Organism: Phaeobacter inhibens DSM 17395 (Prokaryotes > Bacteria > Alphaproteobacteria > Phaeobacter)
The steps and any description are KEGG's general ones. This genome's genes are matched to them by orthology.
Class: Environmental Information Processing > Membrane transport

[Interactions and regulation (reference wiring, genes placed by orthology)]
PGA1_c01200 [ptsH] activates PGA1_c01190 [manXa] by phosphorylation.
PGA1_c01190 [manXa] is linked to D-Mannose 6-phosphate (relation type not given).
D-Mannose is linked to PGA1_c01190 [manXa] (relation type not given).
Nitrogen is linked to ptsN (relation type not given).

[Genes]
PGA1_c01200: putative phosphocarrier, HPr family [K02784]
PGA1_c01190: putative PTS system fructose subfamily IIA component [K02793; EC 2.7.1.191]
ptsP (PGA1_c23500): phosphoenolpyruvate-protein phosphotransferase PtsP [K08484; EC 2.7.3.9]
ptsN (PGA1_c35960): nitrogen regulatory protein PtsN [K02806; EC 2.7.1.-]
